KBase model GCF_000695835.1: Arginine and proline metabolism
Organism: Mycoplasmopsis californica
6 reactions and 2 genes.
The model file names no subsystems; reactions are grouped by the subsystem or pathway that their identifiers have in BiGG, VMH, KEGG or MetaCyc, so a group may be only a fragment of its pathway.

1. L-glutamate 5-semialdehyde dehydratase (spontaneous) (rxn02374_c0)
   L-Glutamate5-semialdehyde -> H2O + H+ + 1-Pyrroline-5-carboxylate  (cytosol)

2. L-Proline:NADP+ 5-oxidoreductase (rxn00931_c0), EC 1.5.1.2
   NADPH + 2 H+ + 1-Pyrroline-5-carboxylate -> NADP + L-Proline  (cytosol)

3. 4-Aminobutyraldehyde:NAD+ oxidoreductase (rxn01459_c0), EC 1.2.1.3
   H2O + NADP + 4-Aminobutanal -> NADPH + 2 H+ + GABA  (cytosol)
   Genes: MCFN_RS02425 and MCFN_RS02945

4. 4-aminobutanal:NAD+ 1-oxidoreductase (rxn01851_c0), EC 1.2.1.-, 1.2.1.19, 1.2.1.3
   H2O + NAD + 4-Aminobutanal <-> NADH + 2 H+ + GABA  (cytosol)
   Genes: MCFN_RS02425 and MCFN_RS02945

5. Spermidine:(acceptor) oxidoreductase (rxn01401_c0), EC 1.5.3.14, 1.5.99.6
   H2O2 + 4-Aminobutanal + 1,3-Propanediamine -> H2O + O2 + Spermidine  (cytosol)

6. L-ornithine carboxy-lyase (putrescine-forming) (rxn00470_c0), EC 4.1.1.17
   Ornithine + H+ -> CO2 + Putrescine  (cytosol)

Genes: MCFN_RS02425, MCFN_RS02945